A KEGG organism pathway
Organism: Subdoligranulum variabile (Prokaryotes > Bacteria > Clostridia > Subdoligranulum)
The steps and any description are KEGG's general ones. This genome's genes are matched to them by orthology.

Reactions
- Chloroacetaldehyde => Chloroacetic acid. Chloroacetaldehyde + NAD+ + H2O <=> Chloroacetic acid + NADH + H+ (R05286, EC 1.2.1.3). Catalysed by aldehyde dehydrogenase (NAD+): NQ490_04925.
- Chloroacetic acid => Glycolate. Chloroacetic acid + H2O <=> Glycolate + Hydrochloric acid (R05287, EC 3.8.1.2). Catalysed by 2-haloacid dehalogenase: NQ490_14385.
- trans-3-Chloroallyl aldehyde => trans-3-Chloroacrylic acid. trans-3-Chloroallyl aldehyde + H2O <=> trans-3-Chloroacrylic acid + 2 H+ (R05237, EC 1.2.1.3). Catalysed by aldehyde dehydrogenase (NAD+): NQ490_04925.
- cis-3-Chloroallyl aldehyde => cis-3-Chloroacrylic acid. cis-3-Chloroallyl aldehyde + H2O <=> cis-3-Chloroacrylic acid + 2 H+ (R05238, EC 1.2.1.3). Catalysed by aldehyde dehydrogenase (NAD+): NQ490_04925.

The pathway described above: Chloroalkane and chloroalkene degradation - Subdoligranulum variabile
KEGG pathway svj00625
Class: Metabolism > Xenobiotics biodegradation and metabolism
